Phosphatidylglycerol biosynthesis in Cytobacillus praedii

Class: Phospholipid metabolism. Proteins placed by automatic annotation (unreviewed entries).

Sub-pathway: phosphatidylglycerol from CDP-diacylglycerol
Step 1 of 2: CDP-diacylglycerol--glycerol-3-phosphate 1-phosphatidyltransferase (EC 2.7.8.5). Genes: pgsA (E0Y62_01415, A0A4R1B681)
  a CDP-1,2-diacyl-sn-glycerol + sn-glycerol 3-phosphate = a 1,2-diacyl-sn-glycero-3-phospho-(1'-sn-glycero-3'-phosphate) + CMP + H(+) [RHEA:12593]
